1-deoxy-D-xylulose 5-phosphate biosynthesis in Tranquillimonas alkanivorans

Class: Metabolic intermediate biosynthesis. Proteins placed by automatic annotation (unreviewed entries).

Sub-pathway: 1-deoxy-D-xylulose 5-phosphate from D-glyceraldehyde 3-phosphate and pyruvate
Step 1 of 1: 1-deoxy-D-xylulose-5-phosphate synthase (EC 2.2.1.7). Genes: dxs (SAMN04488047_11744, A0A1I5U3Y1)
  D-glyceraldehyde 3-phosphate + pyruvate + H(+) = 1-deoxy-D-xylulose 5-phosphate + CO2 [RHEA:12605]
